# Biosynthesis of unsaturated fatty acids - Naumovozyma castellii
KEGG pathway ncs01040
Organism: Naumovozyma castellii (Eukaryotes > Fungi > Ascomycetes > Saccharomycetes)
Genes are placed on KEGG's reference pathway by orthology. The organism may not use every step.
Class: Metabolism > Lipid metabolism

## Reactions
- (6Z,9Z,12Z,15Z,18Z,21Z)-Tetracosahexaenoyl-CoA => (2E,6Z,9Z,12Z,15Z,18Z,21Z)-Tetracosaheptaenoyl-CoA. (6Z,9Z,12Z,15Z,18Z,21Z)-Tetracosahexaenoyl-CoA + Oxygen <=> (2E,6Z,9Z,12Z,15Z,18Z,21Z)-Tetracosaheptaenoyl-CoA + Hydrogen peroxide (R07934, EC 1.3.3.6). Catalysed by acyl-CoA oxidase: NCAS0E00630 (NCAS_0E00630).
- (6Z,9Z,12Z,15Z,18Z)-Tetracosapentaenoyl-CoA => (2E,6Z,9Z,12Z,15Z,18Z)-Tetracosahexaenoyl-CoA. (6Z,9Z,12Z,15Z,18Z)-Tetracosapentaenoyl-CoA + Oxygen <=> (2E,6Z,9Z,12Z,15Z,18Z)-Tetracosahexaenoyl-CoA + Hydrogen peroxide (R07950, EC 1.3.3.6). Catalysed by acyl-CoA oxidase: NCAS0E00630.
- (4Z,7Z,10Z,13Z,16Z,19Z)-Docosahexaenoyl-CoA => (4Z,7Z,10Z,13Z,16Z,19Z)-Docosahexaenoic acid. (4Z,7Z,10Z,13Z,16Z,19Z)-Docosahexaenoyl-CoA + H2O <=> CoA + (4Z,7Z,10Z,13Z,16Z,19Z)-Docosahexaenoic acid (R08180, EC 3.1.2.2). Catalysed by acyl-coenzyme A thioesterase 1/2/4: NCAS0D01710 (NCAS_0D01710).
- Palmitoyl-CoA => Hexadecanoic acid. Palmitoyl-CoA + H2O <=> CoA + Hexadecanoic acid (R01274, EC 3.1.2.2). Catalysed by acyl-coenzyme A thioesterase 1/2/4: NCAS0D01710.
- Palmitoyl-CoA => 3-Oxostearoyl-CoA + CO2 + CoA. Malonyl-CoA + Palmitoyl-CoA <=> 3-Oxostearoyl-CoA + CoA + CO2 (R07758, EC 2.3.1.199). Catalysed by fatty acid elongase 2: NCAS0B08500 (NCAS_0B08500); fatty acid elongase 3: NCAS0A02340 (NCAS_0A02340), NCAS0J01280 (NCAS_0J01280).
- 3-Oxostearoyl-CoA + NADPH + H+ => NADP+ + 3-Hydroxyoctadecanoyl-CoA. 3-Oxostearoyl-CoA + NADPH + H+ <=> 3-Hydroxyoctadecanoyl-CoA + NADP+ (R07759, EC 1.1.1.330). Catalysed by 17beta-estradiol 17-dehydrogenase / very-long-chain 3-oxoacyl-CoA reductase: NCAS0B02360 (NCAS_0B02360).
- 3-Hydroxyoctadecanoyl-CoA => (2E)-Octadecenoyl-CoA. 3-Hydroxyoctadecanoyl-CoA <=> (2E)-Octadecenoyl-CoA + H2O (R07760, EC 4.2.1.134). Catalysed by very-long-chain (3R)-3-hydroxyacyl-CoA dehydratase: NCAS0A09490 (NCAS_0A09490).
- NADPH + H+ + (2E)-Octadecenoyl-CoA => Stearoyl-CoA. (2E)-Octadecenoyl-CoA + NADPH + H+ <=> Stearoyl-CoA + NADP+ (R07761, EC 1.3.1.93). Catalysed by very-long-chain enoyl-CoA reductase: NCAS0I01880 (NCAS_0I01880).
- Stearoyl-CoA => Oleoyl-CoA. Stearoyl-CoA + 2 Ferrocytochrome b5 + Oxygen + 2 H+ <=> Oleoyl-CoA + 2 Ferricytochrome b5 + 2 H2O (R02222, EC 1.14.19.1). Catalysed by stearoyl-CoA desaturase (Delta-9 desaturase): NCAS0D03250 (NCAS_0D03250).
- Oleoyl-CoA => (9Z)-Octadecenoic acid. Oleoyl-CoA + H2O <=> CoA + (9Z)-Octadecenoic acid (R08176, EC 3.1.2.2). Catalysed by acyl-coenzyme A thioesterase 1/2/4: NCAS0D01710.
- gamma-Linolenoyl-CoA => (6Z,9Z,12Z)-Octadecatrienoic acid. gamma-Linolenoyl-CoA + H2O <=> CoA + (6Z,9Z,12Z)-Octadecatrienoic acid (R08181, EC 3.1.2.2). Catalysed by acyl-coenzyme A thioesterase 1/2/4: NCAS0D01710.
- Linoleoyl-CoA => Linoleate. Linoleoyl-CoA + H2O <=> CoA + Linoleate (R08177, EC 3.1.2.2). Catalysed by acyl-coenzyme A thioesterase 1/2/4: NCAS0D01710.
- (9Z,12Z,15Z)-Octadecatrienoyl-CoA => (9Z,12Z,15Z)-Octadecatrienoic acid. (9Z,12Z,15Z)-Octadecatrienoyl-CoA + H2O <=> CoA + (9Z,12Z,15Z)-Octadecatrienoic acid (R08178, EC 3.1.2.2). Catalysed by acyl-coenzyme A thioesterase 1/2/4: NCAS0D01710.
- Stearoyl-CoA => Octadecanoic acid. Stearoyl-CoA + H2O <=> CoA + Octadecanoic acid (R08174, EC 3.1.2.2). Catalysed by acyl-coenzyme A thioesterase 1/2/4: NCAS0D01710.
- Eicosanoyl-CoA => Icosanoic acid. Eicosanoyl-CoA + H2O <=> CoA + Icosanoic acid (R08175, EC 3.1.2.2). Catalysed by acyl-coenzyme A thioesterase 1/2/4: NCAS0D01710.
- (5Z,8Z,11Z,14Z,17Z)-Icosapentaenoyl-CoA => (5Z,8Z,11Z,14Z,17Z)-Icosapentaenoic acid. (5Z,8Z,11Z,14Z,17Z)-Icosapentaenoyl-CoA + H2O <=> CoA + (5Z,8Z,11Z,14Z,17Z)-Icosapentaenoic acid (R08179, EC 3.1.2.2). Catalysed by acyl-coenzyme A thioesterase 1/2/4: NCAS0D01710.
- 8,11,14-Eicosatrienoyl-CoA => Dihomo-gamma-linolenate. 8,11,14-Eicosatrienoyl-CoA + H2O <=> CoA + Dihomo-gamma-linolenate (R08182, EC 3.1.2.2). Catalysed by acyl-coenzyme A thioesterase 1/2/4: NCAS0D01710.
- Arachidonyl-CoA => Arachidonate. Arachidonyl-CoA + H2O <=> CoA + Arachidonate (R08183, EC 3.1.2.2). Catalysed by acyl-coenzyme A thioesterase 1/2/4: NCAS0D01710.
- Palmitoyl-CoA => Palmitoleoyl-CoA. Palmitoyl-CoA + 2 Ferrocytochrome b5 + Oxygen + 2 H+ <=> Palmitoleoyl-CoA + 2 Ferricytochrome b5 + 2 H2O (R12173, EC 1.14.19.1). Catalysed by stearoyl-CoA desaturase (Delta-9 desaturase): NCAS0D03250.

## Modules complete in this genome
- Fatty acid elongation in endoplasmic reticulum (M00415)
